Type X secretion system in Candidate division SR1 bacterium RAAC1 SR1 1

Genome GCA_000503875.1 (Other_Bacteria); 1 of 6 orthologous groups present.

- ChiX, Type X secretion system peptidoglycan hydrolase component ChiX (COG6078): P148_SR1C00001G0882 (AHB41670.1, 120 aa)
Not found in this genome: ChiW (COG6077), ChiY (COG6079), ChiZ (COG6080), LydA (COG6081), ZliS (COG3926)
